Gut microbiome atlas model msp_0873: Pentose phosphate pathway
Organism: Olsenella sp. Marseille-P2300 (metagenomic species pangenome msp_0873)
9 reactions.
The model file names no subsystems; reactions are grouped by the subsystem or pathway that their identifiers have in BiGG, VMH, KEGG or MetaCyc, so a group may be only a fragment of its pathway.

reaction | equation | compartment | EC | gene rule | PMID
D-Ribose 1,5-phosphomutase | Ribose 1-phosphate <=> ribose-5-phosphate | cytosol | 5.4.2.2, 5.4.2.7 | - | -
ATP:D-ribose-5-phosphate pyrophosphotransferase | ATP + ribose-5-phosphate => AMP + PRPP | cytosol | 2.7.6.1 | - | -
D-Ribose-5-phosphate ketol-isomerase | ribose-5-phosphate <=> D-Ribulose5-phosphate | cytosol | 5.3.1.6 | - | -
D-Ribulose-5-phosphate 3-epimerase | D-Ribulose5-phosphate <=> D-Xylulose5-phosphate | cytosol | 5.1.3.1 | - | -
D-Xylulose 5-phosphate D-glyceraldehyde-3-phosphate-lyase | Phosphate + H+ + D-Xylulose5-phosphate => H2O + Glyceraldehyde3-phosphate + Acetylphosphate | cytosol | 4.1.2.9 | - | -
2-Deoxy-D-ribose-5-phosphate acetaldehyde-lyase | deoxyribose-5-phosphate <=> Acetaldehyde + Glyceraldehyde3-phosphate | cytosol | 4.1.2.4 | - | -
Sedoheptulose-7-phosphate:D-glyceraldehyde-3-phosphate | Glyceraldehyde3-phosphate + Sedoheptulose7-phosphate => ribose-5-phosphate + D-Xylulose5-phosphate | cytosol | 2.2.1.1 | - | -
Sedoheptulose-7-phosphate:D-glyceraldehyde-3-phosphate | Glyceraldehyde3-phosphate + Sedoheptulose7-phosphate <=> D-fructose-6-phosphate + D-Erythrose4-phosphate | cytosol | 2.2.1.2 | - | -
2-dehydro-3-deoxy-D-gluconate-6-phosphate | 2-Keto-3-deoxy-6-phosphogluconate <=> Pyruvate + Glyceraldehyde3-phosphate | cytosol | 4.1.2.14 | - | -